Gluconeogenesis in Nonlabens agnitus

Class: Carbohydrate biosynthesis. Proteins placed by automatic annotation (unreviewed entries).

Member: glucose-6-phosphate isomerase (EC 5.3.1.9). Genes: pgi (BST86_10595, A0A2S9WVL2)
  alpha-D-glucose 6-phosphate = beta-D-fructose 6-phosphate [RHEA:11816]
Member: triose-phosphate isomerase (EC 5.3.1.1). Genes: tpiA (BST86_07490, A0A2S9WTZ7)
  D-glyceraldehyde 3-phosphate = dihydroxyacetone phosphate [RHEA:18585]
Member: phosphoenolpyruvate carboxykinase (ATP) (EC 4.1.1.49). Genes: pckA (BST86_13350, A0A2S9WX10)
  oxaloacetate + ATP = phosphoenolpyruvate + ADP + CO2 [RHEA:18617]
